Target: SGO2
Organism: Homo sapiens
Evidence: text mining, prediction, high-throughput screens or automatic expansion of pathway diagrams; not curated as such by hand
Identifier: Q562F6
Protein name: Shugoshin 2

Text-mined or predicted regulation:
1. Transcription factors without a cited paper, each regulates transcription of SGO2: CEBPA, ETS1, FOS, FOXA1, FOXP1, GATA3, HNF4A, RUNX1, SOX2, STAT1, TFAP2C [PAZAR, DoRothEA confidence D]; CTCF, E2F1 [ARACNe-GTEx, PAZAR, DoRothEA confidence D]; ZBTB11 [ReMap, DoRothEA confidence D]